Pathway: Vitamin B6 metabolism - Coccidioides immitis
KEGG pathway cim00750
Organism: Coccidioides immitis (Eukaryotes > Fungi > Ascomycetes > Eurotiomycetes)
Projected from a reference pathway through KEGG orthologs, so not all of it need apply to this organism.
Class: Metabolism > Metabolism of cofactors and vitamins

Reactions
  2-Oxo-3-hydroxy-4-phosphobutanoate <=> O-Phospho-4-hydroxy-L-threonine. O-Phospho-4-hydroxy-L-threonine + 2-Oxoglutarate <=> 2-Oxo-3-hydroxy-4-phosphobutanoate + L-Glutamate (R05085, EC 2.6.1.52). Catalysed by phosphoserine aminotransferase: CIMG_02638.
  Pyridoxine phosphate => Pyridoxal phosphate. Pyridoxine phosphate + Oxygen <=> Hydrogen peroxide + Pyridoxal phosphate (R00278, EC 1.4.3.5). Catalysed by pyridoxamine 5'-phosphate oxidase: CIMG_00702, CIMG_00683.
  D-Ribose 5-phosphate + D-Glyceraldehyde 3-phosphate + L-Glutamine => Pyridoxal phosphate. D-Ribose 5-phosphate + D-Glyceraldehyde 3-phosphate + L-Glutamine <=> Pyridoxal phosphate + L-Glutamate + 3 H2O + Orthophosphate (R10089, EC 4.3.3.6). Catalysed by pyridoxal 5'-phosphate synthase pdxS subunit: CIMG_06181; pyridoxal 5'-phosphate synthase pdxT subunit: CIMG_00836.
  O-Phospho-4-hydroxy-L-threonine => 4-Hydroxy-L-threonine. O-Phospho-4-hydroxy-L-threonine + H2O <=> 4-Hydroxy-L-threonine + Orthophosphate (R05086, EC 4.2.3.1). Catalysed by threonine synthase: CIMG_04773.
  Pyridoxine <=> Pyridoxal. Pyridoxine + NADP+ <=> Pyridoxal + NADPH + H+ (R01708, EC 1.1.1.65). Catalysed by pyridoxine 4-dehydrogenase: CIMG_04684.
  Pyridoxal => Pyridoxal phosphate. ATP + Pyridoxal <=> ADP + Pyridoxal phosphate (R00174, EC 2.7.1.35). Catalysed by pyridoxine kinase: CIMG_04791.
  Pyridoxine <=> Pyridoxal. Pyridoxine + Oxygen <=> Pyridoxal + Hydrogen peroxide (R01711, EC 1.4.3.5). Catalysed by pyridoxamine 5'-phosphate oxidase: CIMG_00702, CIMG_00683.
  Pyridoxine => Pyridoxine phosphate. ATP + Pyridoxine <=> ADP + Pyridoxine phosphate (R01909, EC 2.7.1.35). Catalysed by pyridoxine kinase: CIMG_04791.
  Pyridoxamine phosphate => Pyridoxal phosphate. Pyridoxamine phosphate + H2O + Oxygen <=> Pyridoxal phosphate + Ammonia + Hydrogen peroxide (R00277, EC 1.4.3.5). Catalysed by pyridoxamine 5'-phosphate oxidase: CIMG_00702, CIMG_00683.
  Pyridoxamine <=> Pyridoxal. Pyridoxamine + H2O + Oxygen <=> Pyridoxal + Ammonia + Hydrogen peroxide (R01710, EC 1.4.3.5). Catalysed by pyridoxamine 5'-phosphate oxidase: CIMG_00702, CIMG_00683.
  Pyridoxamine => Pyridoxamine phosphate. ATP + Pyridoxamine <=> ADP + Pyridoxamine phosphate (R02493, EC 2.7.1.35). Catalysed by pyridoxine kinase: CIMG_04791.

Modules complete in this genome
  Pyridoxal phosphate biosynthesis, R5P + glyceraldehyde-3P + glutamine => pyridoxal-P (M00916)
